EMBL GEMs Jiangella gansuensis DSM 44835: Anaplerotic Reactions
Organism: Jiangella gansuensis DSM 44835
6 reactions and 8 genes.
The model file names no subsystems; reactions are grouped by the subsystem or pathway that their identifiers have in BiGG, VMH, KEGG or MetaCyc, so a group may be only a fragment of its pathway.

reaction | equation | compartment | EC | gene rule | PMID
ICL: Isocitrate lyase | Isocitrate → Glyoxylate + Succinate | cytosol | 4.1.3.1 | WP_084469720.1 | -
ME2: Malic enzyme (NADP) | L-Malate + NADP+ → CO2 + NADPH + Pyruvate | cytosol | 1.1.1.40 | WP_026877837.1 | -
PPA: Inorganic diphosphatase | H2O + Diphosphate → H+ + 2 Phosphate | cytosol | 3.6.1.1 | WP_026874394.1 or WP_026874609.1 or WP_084469494.1 or WP_084470185.1 | -
PPA2: Inorganic triphosphatase | H2O + Inorganic triphosphate → H+ + Phosphate + Diphosphate | cytosol | 3.6.1.25 | WP_026874609.1 or WP_084470185.1 | -
PPC: Phosphoenolpyruvate carboxylase | CO2 + H2O + Phosphoenolpyruvate → H+ + Oxaloacetate + Phosphate | cytosol | 4.1.1.31 | WP_026877342.1 | -
PPCK: Phosphoenolpyruvate carboxykinase | ATP + Oxaloacetate → ADP + CO2 + Phosphoenolpyruvate | cytosol | 4.1.1.49 | WP_026874154.1 | -